Organism: Physcomitrium patens
Source: MapMan bin assignment (MapMan store resource 542)

Genes assigned to this bin (1):
- pp3c14_20870v3.1

MapMan bin: Redox homeostasis > ascorbate-based redox regulation > ascorbate metabolism > L-galactose biosynthesis pathway > L-galactono-1,4-lactone dehydrogenase (GLDH)
Identifier: 10.5.8.1.8
Parent bin: Redox homeostasis > ascorbate-based redox regulation > ascorbate metabolism > L-galactose biosynthesis pathway
